A KEGG organism pathway
Organism: Parapusillimonas sp. JC17 (Prokaryotes > Bacteria > Betaproteobacteria > Parapusillimonas)
Derived from the reference map by orthology, which does not show that the pathway is active here.
Only part of this genome's gene assignments is listed here.

Reactions
  L-Glutamate <=> Ammonia + 2-Oxoglutarate. L-Glutamate + NADP+ + H2O <=> 2-Oxoglutarate + Ammonia + NADPH + H+ (R00248, EC 1.4.1.4). Catalysed by glutamate dehydrogenase (NADP+): gdhA (ACSBPU_12375).
  L-Glutamine => Ammonia + L-Glutamate. L-Glutamine + H2O <=> L-Glutamate + Ammonia (R00256, EC 6.3.5.5). Catalysed by carbamoyl-phosphate synthase large subunit: carB (ACSBPU_05885).
  L-Glutamine => Carbamoyl phosphate. 2 ATP + L-Glutamine + HCO3- + H2O <=> 2 ADP + Orthophosphate + L-Glutamate + Carbamoyl phosphate (R00575, EC 6.3.5.5). Catalysed by carbamoyl-phosphate synthase large subunit: carB.
  L-Glutamine => D-Glucosamine 6-phosphate. L-Glutamine + D-Fructose 6-phosphate <=> L-Glutamate + D-Glucosamine 6-phosphate (R00768, EC 2.6.1.16). Catalysed by glutamine---fructose-6-phosphate transaminase (isomerizing): glmS (ACSBPU_21765).
  L-Glutamine => 5-Phosphoribosylamine. 5-Phosphoribosylamine + Diphosphate + L-Glutamate <=> L-Glutamine + 5-Phospho-alpha-D-ribose 1-diphosphate + H2O (R01072, EC 2.4.2.14). Catalysed by amidophosphoribosyltransferase: purF (ACSBPU_10510).
  (S)-1-Pyrroline-5-carboxylate <=> L-Glutamate. (S)-1-Pyrroline-5-carboxylate + NAD+ + 2 H2O <=> L-Glutamate + NADH + H+ (R00707, EC 1.2.1.88). Catalysed by RHH-type transcriptional regulator, proline utilization regulon repressor / proline dehydrogenase / delta 1-pyrroline-5-carboxylate dehydrogenase: putA (ACSBPU_01845), putA (ACSBPU_19935).
  (S)-1-Pyrroline-5-carboxylate <=> L-Glutamate. (S)-1-Pyrroline-5-carboxylate + NADP+ + 2 H2O <=> L-Glutamate + NADPH + H+ (R00708, EC 1.2.1.88). Catalysed by RHH-type transcriptional regulator, proline utilization regulon repressor / proline dehydrogenase / delta 1-pyrroline-5-carboxylate dehydrogenase: putA.
  N6-(1,2-Dicarboxyethyl)-AMP => Fumarate. N6-(1,2-Dicarboxyethyl)-AMP <=> Fumarate + AMP (R01083, EC 4.3.2.2). Catalysed by adenylosuccinate lyase: purB (ACSBPU_13515).
  L-Aspartate => N-(L-Arginino)succinate. ATP + L-Citrulline + L-Aspartate <=> AMP + Diphosphate + N-(L-Arginino)succinate (R01954, EC 6.3.4.5). Catalysed by argininosuccinate synthase: argG (ACSBPU_09260).
  N-(L-Arginino)succinate => Fumarate. N-(L-Arginino)succinate <=> Fumarate + L-Arginine (R01086, EC 4.3.2.1). Catalysed by argininosuccinate lyase: argH (ACSBPU_10255).

This pathway is Alanine, aspartate and glutamate metabolism - Parapusillimonas sp. JC17.
KEGG pathway pajc00250
Class: Metabolism > Amino acid metabolism
